Transferases: transferring one-carbon groups (EC 2.1) in the metabolic network rhea_MYCPN of Mycoplasma pneumoniae (strain ATCC 29342 / M129 / Subtype 1) (Mycoplasmoides pneumoniae)

- ornithine carbamoyltransferase: carbamoyl phosphate + L-ornithine <=> H(+) + L-citrulline + phosphate [generic compartment 1]. Genes: MP530. EC 2.1.3.3
- site-specific DNA-methyltransferase (adenine-specific): a 2'-deoxyadenosine in DNA + S-adenosyl-L-methionine <=> an N(6)-methyl-2'-deoxyadenosine in DNA + S-adenosyl-L-homocysteine [generic compartment 1]. Genes: GT9_orf319V or H91_orf543 or C09_orf404 or C09_orf422. EC 2.1.1.72
- 16S rRNA (adenine(1518)-N(6)/adenine(1519)-N(6))-dimethyltransferase: adenosine(1518)/adenosine(1519) in 16S rRNA + 4 S-adenosyl-L-methionine <=> N(6)-dimethyladenosine(1518)/N(6)-dimethyladenosine(1519) in 16S rRNA + 4 S-adenosyl-L-homocysteine [generic compartment 1]. Genes: MP163. EC 2.1.1.182
- methionyl-tRNA formyltransferase: N-formyl-L-methionyl-tRNA(fMet) + (6S)-5,6,7,8-tetrahydrofolate <=> L-methionyl-tRNA(fMet) + (6R)-10-formyltetrahydrofolate [generic compartment 1]. Genes: MP299. EC 2.1.2.9
- tRNA (guanine(37)-N(1))-methyltransferase: guanosine(37) in tRNA + S-adenosyl-L-methionine <=> N(1)-methylguanosine(37) in tRNA + S-adenosyl-L-homocysteine [generic compartment 1]. Genes: MP183. EC 2.1.1.228
- tRNA (guanine(46)-N(7))-methyltransferase: N(7)-methylguanosine(46) in tRNA + S-adenosyl-L-homocysteine <=> guanosine(46) in tRNA + S-adenosyl-L-methionine [generic compartment 1]. Genes: G12_orf210V. EC 2.1.1.33
- 16S rRNA (cytidine(1402)-2'-O)-methyltransferase: 2'-O-methylcytidine(1402) in 16S rRNA + S-adenosyl-L-homocysteine <=> cytidine(1402) in 16S rRNA + S-adenosyl-L-methionine [generic compartment 1]. Genes: D09_orf276. EC 2.1.1.198
- 16S rRNA (cytosine(1402)-N(4))-methyltransferase: cytidine(1402) in 16S rRNA + S-adenosyl-L-methionine <=> N(4)-methylcytidine(1402) in 16S rRNA + S-adenosyl-L-homocysteine [generic compartment 1]. Genes: MP521. EC 2.1.1.199
- tRNA (cytidine(34)-2'-O)-methyltransferase: cytidine(34) in tRNA + S-adenosyl-L-methionine <=> 2'-O-methylcytidine(34) in tRNA + S-adenosyl-L-homocysteine [generic compartment 1]. Genes: G12_orf166b. EC 2.1.1.207
- tRNA (cytidine(34)-2'-O)-methyltransferase: 5-carboxymethylaminomethyluridine(34) in tRNA(Leu) + S-adenosyl-L-methionine <=> 5-carboxymethylaminomethyl-2'-O-methyluridine(34) in tRNA(Leu) + S-adenosyl-L-homocysteine [generic compartment 1]. Genes: G12_orf166b. EC 2.1.1.207
- glycine hydroxymethyltransferase: (6S)-5,6,7,8-tetrahydrofolate + L-serine <=> (6R)-5,10-methylene-5,6,7,8-tetrahydrofolate + glycine + H2O [generic compartment 1]. Genes: MP266. EC 2.1.2.1
- thymidylate synthase: (6R)-5,10-methylene-5,6,7,8-tetrahydrofolate + dUMP <=> dTMP + 7,8-dihydrofolate [generic compartment 1]. Genes: MP516. EC 2.1.1.45
